Organism: Solanum tuberosum
Source: MapMan bin assignment (Mercator4 v7, UniTato)

Genes assigned to this bin (6):
Soltu.DM.01G046770, Soltu.DM.02G028070, Soltu.DM.07G018500, Soltu.DM.07G025190, Soltu.DM.10G002020, Soltu.DM.12G022190

MapMan bin: Phytohormone action > auxin > conjugation and degradation > indole-3-acetic acid-amido synthetase *(GH3)
Identifier: 10.2.3.1
Parent bin: Phytohormone action > auxin > conjugation and degradation
